methylerythritol phosphate pathway I

Organism: Miscanthus sinensis
Source: MsinensisCyc enzyme list, placed on PMN pathways by enzyme name (computationally predicted pathway/genome database)

Steps:
1. H+ + pyruvate + D-glyceraldehyde 3-phosphate => 1-deoxy-D-xylulose 5-phosphate + CO2 (EC 2.2.1.7; DXS-RXN)
   enzyme: 1-deoxy-D-xylulose-5-phosphate synthase, encoded by Misin16G137400, Misin19G030600, Misin04G070400, Misin19G133500, Misin03G054700, Misin17G138500, Misin18G034000
2. 1-deoxy-D-xylulose 5-phosphate + NADPH + H+ => 2-C-methyl-D-erythritol 4-phosphate + NADP+ (EC 1.1.1.267; DXPREDISOM-RXN)
   enzyme: 1-deoxy-D-xylulose 5-phosphate reductoisomerase, encoded by Misin05G096900, Misin04G070400, Misin03G054700, Misin06G053100
3. H+ + 2-C-methyl-D-erythritol 4-phosphate + CTP => 4-(cytidine 5'-diphospho)-2-C-methyl-D-erythritol + diphosphate (EC 2.7.7.60; 2.7.7.60-RXN)
   enzyme: 2-C-methyl-D-erythritol 4-phosphate cytidylyltransferase, encoded by Misin06G351100, Misin05G362500
4. 4-(cytidine 5'-diphospho)-2-C-methyl-D-erythritol + ATP => H+ + 2-phospho-4-(cytidine 5'-diphospho)-2-C-methyl-D-erythritol + ADP (EC 2.7.1.148; 2.7.1.148-RXN)
   enzyme: 4-(cytidine 5'-diphospho)-2-C-methyl-D-erythritol kinase, encoded by Misin06G287300, Misin06G293500
5. 2-phospho-4-(cytidine 5'-diphospho)-2-C-methyl-D-erythritol => 2-C-methyl-D-erythritol-2,4-cyclodiphosphate + CMP (EC 4.6.1.12; RXN0-302)
   enzyme: 2-C-methyl-D-erythritol 2,4-cyclodiphosphate synthase, encoded by Misin07G443500, Misin08G240700
6. 2-C-methyl-D-erythritol-2,4-cyclodiphosphate + a reduced flavodoxin => (E)-4-hydroxy-3-methylbut-2-en-1-yl diphosphate + an oxidized flavodoxin + H2O + H+ (EC 1.17.7.3; RXN-15878)
   no enzyme is linked to this step in the database
7. (E)-4-hydroxy-3-methylbut-2-en-1-yl diphosphate + 2 reduced ferredoxin [iron-sulfur] cluster + 2 H+ => 3-methylbut-3-en-1-yl diphosphate + 2 oxidized ferredoxin [iron-sulfur] cluster + H2O (EC 1.17.7.4; ISPH2-RXN)
   enzyme: isopentenyl-diphosphate:NAD(P)+ oxidoreductase, encoded by Misin01G091700, Misin02G083200
8. 3-methylbut-3-en-1-yl diphosphate <=> prenyl diphosphate (EC 5.3.3.2; IPPISOM-RXN)
   enzyme: isopentenyl-diphosphate Delta-isomerase, encoded by Misin07G522200, Misin08G321800, Misin04G313700, Misin03G288700, Misin17G140600, Misin16G140400
9. (E)-4-hydroxy-3-methylbut-2-en-1-yl diphosphate + 2 reduced ferredoxin [iron-sulfur] cluster + 2 H+ => prenyl diphosphate + 2 oxidized ferredoxin [iron-sulfur] cluster + H2O (EC 1.17.7.4; RXN0-884)
   enzyme: dimethylallyl-diphosphate:NAD(P)+ oxidoreductase, encoded by Misin01G091700, Misin02G083200
   follows step 6

Genes (23): Misin16G137400, Misin19G030600, Misin04G070400, Misin19G133500, Misin03G054700, Misin17G138500, Misin18G034000, Misin05G096900, Misin06G053100, Misin06G351100, Misin05G362500, Misin06G287300, Misin06G293500, Misin07G443500, Misin08G240700, Misin01G091700, Misin02G083200, Misin07G522200, Misin08G321800, Misin04G313700, Misin03G288700, Misin17G140600, Misin16G140400

Identifier: NONMEVIPP-PWY
Synonyms: nonmevalonate isopentenyl diphosphate biosynthesis; methylerythritol phosphate degradation; MEP degradation; deoxyxylulose phosphate pathway; DOXP pathway; Rohmer pathway; isopentenyl diphosphate biosynthesis -- mevalonate-independent; nonmevalonate isoprenoid pathway; MEP pathway
Pathway class: Methylerythritol Phosphate Pathways
Part of: superpathway of geranylgeranyl diphosphate biosynthesis II (via MEP)
Linked pathways: 3-methylbut-3-en-1-yl diphosphate -> geranyl diphosphate biosynthesis -> Polyprenyl Biosynthesis; prenyl diphosphate -> geranyl diphosphate biosynthesis; D-glyceraldehyde 3-phosphate -> Glycolysis; pyruvate -> Glycolysis
Evidence in the reference record: experimental

Summary (from the reference record of this pathway):
General Information: The biosynthesis of isopentenyl diphosphate (IPP) occurs via two distinct routes: the mevalonate pathway I (MVA pathway) and the methylerythritol phosphate pathway I (MEP pathway, this pathway). In the former, IPP is synthesized from the condensation of three acetyl-CoA molecules; in contrast, in the MEP pathway IPP is synthesized via the condensation of pyruvate and D-glyceraldehyde 3-phosphate. For many years, the MVA pathway was considered to be the sole source of IPP in all living organisms, however, several inconsistencies led to the discovery of the MEP pathway in bacteria and plants. In plants the MVA pathway is located in the cytosol whilst the MEP pathway is found in plastids. In addition to the plastids of plants, the MEP pathway is present in many bacteria. However, it is not present in mammals.
